# Protein modification > glycosylation > N-linked glycosylation > dolichol-phosphate-linked oligosaccharide precursor assembly

Organism: Selaginella moellendorffii
Source: MapMan bin assignment (PLAZA 5.0)

Protein modification > glycosylation > N-linked glycosylation > dolichol-phosphate-linked oligosaccharide precursor assembly > UDP-N-acetylglucosamine-phosphate transferase (ALG7) (3):
SMO112G0012 SMO112G0048 SMO364G0515

Protein modification > glycosylation > N-linked glycosylation > dolichol-phosphate-linked oligosaccharide precursor assembly > alpha-1,2 glucosyltransferase (ALG10) (1):
- SMO137G0039

Protein modification > glycosylation > N-linked glycosylation > dolichol-phosphate-linked oligosaccharide precursor assembly > flippase (RFT1) (1):
- SMO200G0031

Protein modification > glycosylation > N-linked glycosylation > dolichol-phosphate-linked oligosaccharide precursor assembly > ALG13-ALG14 UDP-N-acetylglucosamine transferase heterodimer (2):
- SMO171G0140
- SMO111G0079

Protein modification > glycosylation > N-linked glycosylation > dolichol-phosphate-linked oligosaccharide precursor assembly > beta-1,4-mannosyl-transferase (ALG1) (1):
SMO353G0172

Protein modification > glycosylation > N-linked glycosylation > dolichol-phosphate-linked oligosaccharide precursor assembly > alpha-1,3/1,6-mannosyltransferase (ALG2) (1):
SMO200G0224

Protein modification > glycosylation > N-linked glycosylation > dolichol-phosphate-linked oligosaccharide precursor assembly > alpha-1,2-mannosyltransferase (ALG11) (1):
SMO358G0322

Protein modification > glycosylation > N-linked glycosylation > dolichol-phosphate-linked oligosaccharide precursor assembly > alpha-1,6 mannosyltransferase (ALG12) (1):
- SMO117G0345

Protein modification > glycosylation > N-linked glycosylation > dolichol-phosphate-linked oligosaccharide precursor assembly > alpha-1,3-mannosyltransferase (ALG3) (1):
SMO111G0159

Protein modification > glycosylation > N-linked glycosylation > dolichol-phosphate-linked oligosaccharide precursor assembly > alpha-1,2-mannosyltransferase (ALG9) (1):
SMO143G0166

Protein modification > glycosylation > N-linked glycosylation > dolichol-phosphate-linked oligosaccharide precursor assembly > alpha-1,3-glucosyltransferase (ALG6) (1):
- SMO196G0061

Identifier: 18.1.1.4
Parent bin: Protein modification > glycosylation > N-linked glycosylation
Child terms with annotated genes: Protein modification > glycosylation > N-linked glycosylation > dolichol-phosphate-linked oligosaccharide precursor assembly > UDP-N-acetylglucosamine-phosphate transferase (ALG7) (3); Protein modification > glycosylation > N-linked glycosylation > dolichol-phosphate-linked oligosaccharide precursor assembly > alpha-1,2 glucosyltransferase (ALG10) (1); Protein modification > glycosylation > N-linked glycosylation > dolichol-phosphate-linked oligosaccharide precursor assembly > flippase (RFT1) (1); Protein modification > glycosylation > N-linked glycosylation > dolichol-phosphate-linked oligosaccharide precursor assembly > ALG13-ALG14 UDP-N-acetylglucosamine transferase heterodimer (2); Protein modification > glycosylation > N-linked glycosylation > dolichol-phosphate-linked oligosaccharide precursor assembly > beta-1,4-mannosyl-transferase (ALG1) (1); Protein modification > glycosylation > N-linked glycosylation > dolichol-phosphate-linked oligosaccharide precursor assembly > alpha-1,3/1,6-mannosyltransferase (ALG2) (1); Protein modification > glycosylation > N-linked glycosylation > dolichol-phosphate-linked oligosaccharide precursor assembly > alpha-1,2-mannosyltransferase (ALG11) (1); Protein modification > glycosylation > N-linked glycosylation > dolichol-phosphate-linked oligosaccharide precursor assembly > alpha-1,6 mannosyltransferase (ALG12) (1); Protein modification > glycosylation > N-linked glycosylation > dolichol-phosphate-linked oligosaccharide precursor assembly > alpha-1,3-mannosyltransferase (ALG3) (1); Protein modification > glycosylation > N-linked glycosylation > dolichol-phosphate-linked oligosaccharide precursor assembly > alpha-1,2-mannosyltransferase (ALG9) (1); Protein modification > glycosylation > N-linked glycosylation > dolichol-phosphate-linked oligosaccharide precursor assembly > alpha-1,3-glucosyltransferase (ALG6) (1)
